Glycerophospholipid metabolism in Kluyvera genomosp. 2

Class: Membrane lipid metabolism. Proteins placed by automatic annotation (unreviewed entries).

Member: glycerol-3-phosphate dehydrogenase [NAD(P)(+)] (EC 1.1.1.94); glycerol-3-phosphate dehydrogenase (NAD(+)) (EC 1.1.1.8). Genes: gpsA (C8256_05440, A0A2T2Y5E9)
  sn-glycerol 3-phosphate + NAD(+) = dihydroxyacetone phosphate + NADH + H(+) [RHEA:11092]
  sn-glycerol 3-phosphate + NADP(+) = dihydroxyacetone phosphate + NADPH + H(+) [RHEA:11096]
